# Priestia aryabhattai SGAir0427

Carbohydrate-active enzymes of this genome, by CAZy family (locus or protein name [GenBank protein]).
Taxonomy ID: 412384
Lineage: cellular organisms; Bacteria; Bacillati; Bacillota; Bacilli; Caryophanales; Bacillaceae; Priestia
Glycoside Hydrolases (GH) in 44 proteins; GlycosylTransferases (GT) in 67 proteins; Polysaccharide Lyases (PL) in 1 proteins; Carbohydrate Esterases (CE) in 14 proteins; Carbohydrate-Binding Modules (CBM) in 29 proteins

GH1
  C1N89_16680 [XIG98012.1]
  C1N89_08415 [XIG96441.1]
GH2
  C1N89_10660 [XIG96864.1]
GH4
  C1N89_13915 [XIG97483.1]
  C1N89_03985 [XIG95588.1]
  C1N89_05145 [XIG95814.1]
GH13
  C1N89_04885 (TreC) [XIG95764.1]
  C1N89_07170 [XIG96200.1]
  C1N89_03395 [XIG95475.1]
  C1N89_18280 [XIG98311.1]
  C1N89_12435 [XIG97204.1]
  C1N89_25870 [XIG99755.1]
GH14+CBM20
  C1N89_01845 [XIG95218.1]
GH23
  C1N89_03735 [XIG95541.1]
  C1N89_28585 [XIH00340.1]
GH25
  C1N89_11640 [XIG97050.1]
  C1N89_12130 [XIG97144.1]
GH28
  C1N89_09465 [XIG99841.1]
GH31
  C1N89_18010 [XIG98263.1]
  C1N89_17000 [XIG98072.1]
GH32
  C1N89_18275 [XIG98310.1]
  C1N89_18955 [XIG98440.1]
  C1N89_07725 [XIG96309.1]
  C1N89_07840 [XIG96332.1]
GH32+CBM66+CBM66+CBM38+GH32+CBM66
  C1N89_07880 [XIG96340.1]
GH33
  C1N89_09250 [XIG96598.1]
GH36
  C1N89_02375 [XIG95302.1]
GH38
  C1N89_04685 [XIG95725.1]
GH42
  C1N89_09470 [XIG96636.1]
GH57+GT4
  C1N89_22180 [XIG99068.1]
GH68
  C1N89_07850 [XIG96334.1]
  C1N89_07720 [XIG96308.1]
GH170
  C1N89_05160 [XIG95817.1]
  C1N89_04530 [XIG95695.1]
GH176
  C1N89_19320 [XIG98510.1]
GHnc
  C1N89_10910 [XIG96911.1]
  C1N89_27985 [XIH00254.1]
GT1
  C1N89_16215 [XIG97924.1]
  C1N89_18200 [XIG98297.1]
  C1N89_15640 [XIG97812.1]
  C1N89_07495 [XIG96263.1]
GT2
  C1N89_14890 [XIG97667.1]
  C1N89_18855 (PgaC) [XIG98420.1]
  C1N89_19520 [XIG98546.1]
  C1N89_04805 [XIG95748.1]
  C1N89_25765 [XIG99735.1]
  C1N89_26450 [XIG99968.1]
  C1N89_26210 (fragment) [XIG99991.1]
  C1N89_27200 [XIH00088.1]
  C1N89_10890 [XIG99851.1]
  C1N89_09905 [XIG96720.1]
  C1N89_10365 [XIG96807.1]
  C1N89_16805 [XIG98036.1]
  C1N89_20120 [XIG98662.1]
  C1N89_10835 [XIG96897.1]
  C1N89_26435 [XIG99992.1]
  C1N89_10845 [XIG96899.1]
  C1N89_26420 [XIG99963.1]
  C1N89_05710 [XIG95920.1]
  C1N89_05715 [XIG95921.1]
GT2+GT2
  C1N89_19070 [XIG98462.1]
  C1N89_19080 [XIG98464.1]
GT4
  C1N89_05635 [XIG95906.1]
  C1N89_10885 [XIG96907.1]
  C1N89_10905 [XIG96910.1]
  C1N89_05645 [XIG95908.1]
  C1N89_23935 [XIG99403.1]
  C1N89_05700 [XIG95918.1]
  C1N89_10900 [XIG96909.1]
  C1N89_10830 [XIG96896.1]
  C1N89_25760 [XIG99734.1]
  C1N89_05705 [XIG95919.1]
  C1N89_10840 [XIG96898.1]
  C1N89_26425 [XIG99964.1]
  C1N89_26410 [XIG99961.1]
  C1N89_26490 [XIG99976.1]
  C1N89_26430 [XIG99965.1]
  C1N89_06930 (BshA) [XIG96154.1]
GT5
  C1N89_24115 [XIG99437.1]
GT26
  C1N89_25300 [XIG99644.1]
  C1N89_05630 [XIG95905.1]
GT28
  C1N89_15270 [XIG97741.1]
  C1N89_14970 [XIG97683.1]
  C1N89_08295 [XIG96417.1]
  C1N89_24785 [XIG99545.1]
GT32
  C1N89_10880 [XIG96906.1]
GT35
  C1N89_24110 [XIG99436.1]
GT51
  C1N89_07005 [XIG96169.1]
  C1N89_25625 [XIG99708.1]
  C1N89_14990 [XIG97687.1]
  C1N89_03085 [XIG95435.1]
GT119
  C1N89_17100 [XIG98092.1]
  C1N89_19765 [XIG98594.1]
  C1N89_27745 (FtsW) [XIH00185.1]
  C1N89_21035 [XIG98841.1]
  C1N89_14690 [XIG97629.1]
  C1N89_06835 [XIG96135.1]
  C1N89_08180 (fragment) [XIG96398.1]
  C1N89_27560 [XIH00150.1]
  C1N89_28495 [XIH00324.1]
GT122
  C1N89_10850 [XIG96900.1]
GTnc
  C1N89_05720 [XIG95922.1]
GTnc+GTnc
  C1N89_27205 [XIH00089.1]
PL9
  C1N89_26760 (fragment) [XIH00028.1]
CE4
  C1N89_14980 [XIG97685.1]
  C1N89_02005 (PdaA) [XIG95250.1]
  C1N89_09740 [XIG96688.1]
  C1N89_00880 (PdaB) [XIG95069.1]
  C1N89_16800 [XIG98035.1]
  C1N89_08300 [XIG96418.1]
  C1N89_09945 [XIG96727.1]
  C1N89_09690 [XIG96678.1]
  C1N89_18845 (IcaB) [XIG98418.1]
  C1N89_19120 [XIG98472.1]
  C1N89_20365 [XIG98709.1]
CE9
  C1N89_05910 (NagA) [XIG95957.1]
CE14
  C1N89_06925 (Bshb1) [XIG96153.1]
CEnc
  C1N89_17705 [XIG99885.1]
CBM35+GH26
  C1N89_05665 [XIG95912.1]
CBM41+CBM41+CBM48+GH13
  C1N89_09975 (PulA) [XIG99846.1]
CBM50
  C1N89_10535 [XIG96841.1]
  C1N89_19590 [XIG98560.1]
  C1N89_23030 (SpoviD) [XIG99225.1]
  C1N89_21475 [XIG98927.1]
  C1N89_06415 [XIG96056.1]
  C1N89_22875 [XIG99195.1]
  C1N89_14955 [XIG97680.1]
  C1N89_13690 [XIG97444.1]
  C1N89_20135 [XIG98665.1]
  C1N89_06580 [XIG96087.1]
CBM50+CBM50
  C1N89_14960 [XIG97681.1]
  C1N89_16020 [XIG97887.1]
  C1N89_15795 [XIG97843.1]
  C1N89_02470 [XIG95316.1]
CBM50+CBM50+CBM50
  C1N89_11455 [XIG97014.1]
  C1N89_25325 [XIG99649.1]
CBM50+CBM50+GH18
  C1N89_08585 [XIG96473.1]
  C1N89_07490 [XIG99829.1]
  C1N89_00105 [XIG94940.1]
CBM68+CBM48+GH13
  C1N89_23820 (PulA) [XIG99380.1]
CBMnc
  C1N89_03900 [XIG95573.1]
CBMnc+GH13
  C1N89_24130 [XIG99440.1]